Organism: Homo sapiens
Evidence: text mining, prediction, high-throughput screens or automatic expansion of pathway diagrams; not curated as such by hand

Text-mined or predicted regulation:
- CDK1 (Cyclin-dependent kinase 1) acts on [this gene product] [NetworKIN; PMID 17570479]
- GSK3B (Glycogen synthase kinase-3 beta) acts on [this gene product] [NetworKIN; PMID 17570479]
- MAPK8 (Mitogen-activated protein kinase 8) acts on [this gene product] [NetworKIN; PMID 17570479]
- MYOD1 (Myoblast determination protein 1) induces transcription of [this gene product] [ExTRI, GEREDB; PMID 11948187, 14550531, 7852366]
- NKX2-6 (Homeobox protein Nkx-2.6) induces transcription of [this gene product] [GEREDB; PMID 8202544, 9732552]
- ATF6 (Cyclic AMP-dependent transcription factor ATF-6 alpha) represses transcription of [this gene product] [GEREDB; PMID 20165829]
- MEF2C (Myocyte-specific enhancer factor 2C) induces transcription of [this gene product] [ENCODE-proximal, ExTRI; PMID 9252389]
- MEF2D (Myocyte-specific enhancer factor 2D) induces transcription of [this gene product] [ExTRI; PMID 9252389]
- MYF5 (Myogenic factor 5) induces transcription of [this gene product] [ExTRI; PMID 7852366]
- MYF6 (Myogenic factor 6) induces transcription of [this gene product] [ExTRI; PMID 7852366]
- MYOG (Myogenin) induces transcription of [this gene product] [ExTRI; PMID 7852366]
- NR4A1 (Nuclear receptor subfamily 4immunitygroup A member 1) induces transcription of [this gene product] [ExTRI; PMID 10933397]
- Transcription factors without a cited paper, each regulates transcription of [this gene product]: CEBPA, TFAP2C [JASPAR, PAZAR, DoRothEA confidence C]; CTCF, E2F1, E2F4, EGR1, EPAS1, ESR1, ETS1, FOS, FOXA1, GATA2, GATA3, HNF4A, PRDM14, SPI1, STAT1, TAL1 [PAZAR, DoRothEA confidence D]; E2F6 [ENCODE-proximal]; ELF5, ESR2, HMGN3, KMT2A, NFATC1, STAT5A, TCF7, ZBTB11 [ReMap, DoRothEA confidence D]; MEF2B [HOCOMOCO, JASPAR, ReMap, DoRothEA confidence C]; MITF [ARACNe-GTEx, PAZAR, DoRothEA confidence D]; ZNF639 [ARACNe-GTEx, ReMap, DoRothEA confidence C]
- Phosphorylation at Thr108 by MAPK7 [PhosphoNetworks]; CDK5 [PhosphoNetworks]; MAPK10 [PhosphoNetworks]; MAPK9 [PhosphoNetworks]
- Phosphorylation at Ser235 by MAPK7 [PhosphoNetworks]; MAPK14 [PhosphoNetworks]; CDK5 [PhosphoNetworks]; MAPK10 [PhosphoNetworks]; MAPK9 [PhosphoNetworks]
- Phosphorylation at Ser255 by MAPK7 [PhosphoNetworks]; CDK5 [PhosphoNetworks]; MAPK10 [PhosphoNetworks]; MAPK9 [PhosphoNetworks]
- Phosphorylation at Thr304 by CDK5 [PhosphoNetworks]; MAPK10 [PhosphoNetworks]; MAPK9 [PhosphoNetworks]
- Phosphorylation at Thr311 by CDK5 [PhosphoNetworks]; MAPK10 [PhosphoNetworks]; MAPK9 [PhosphoNetworks]
- Phosphorylation at Thr312 by MAPK11 [NCI-PID, Reactome; PMID 9858528]; CDK1 [KEA; PMID 17570479]; MAPK8 [KEA; PMID 17570479]
- Phosphorylation at Thr319 by MAPK11 [NCI-PID, Reactome; PMID 9858528]; CDK1 [KEA; PMID 17570479]; MAPK8 [KEA; PMID 17570479]
- Phosphorylation at Ser347 by MAPK14 [PhosphoNetworks]; CDK5 [PhosphoNetworks]; MAPK10 [PhosphoNetworks]
- Phosphorylation at Ser400 by MAPK7 [PhosphoNetworks]; MAPK10 [PhosphoNetworks]; MAPK9 [PhosphoNetworks]
- Phosphorylation at Ser408 by MAPK10 [KEA; PMID 17570479]; CDK1 [KEA; PMID 17570479]; GSK3B [KEA; PMID 17570479]; MAPK7 [Reactome]
- Phosphorylation at Ser445 by MAPK10 [PhosphoNetworks]
- Phosphorylation at Ser453 by GSK3B [KEA; PMID 17570479]
- Phosphorylation at Ser471 by CDK5 [PhosphoNetworks]

Target: MEF2A
Identifier: Q02078
Protein name: Myocyte-specific enhancer factor 2A